Organism: Avicennia marina
Source: MapMan bin assignment (PLAZA 5.0)

Genes assigned to this bin (1):
- MSTRG.1632

MapMan bin: Protein translocation > chloroplast > thylakoid membrane SRP insertion system > stromal sorting factor (STIC2)
Identifier: 23.1.7.2
Parent bin: Protein translocation > chloroplast > thylakoid membrane SRP insertion system
